Coenzyme A biosynthesis in Pedobacter endophyticus

Class: Cofactor biosynthesis. Proteins placed by automatic annotation (unreviewed entries).

Sub-pathway: CoA from (R)-pantothenate
Step 1 of 5: pantothenate kinase (EC 2.7.1.33). Genes: coaX (IZT61_11865, A0A7U3Q4W8)
  (R)-pantothenate + ATP = (R)-4'-phosphopantothenate + ADP + H(+) [RHEA:16373]
Step 3 of 5: phosphopantothenoylcysteine decarboxylase (EC 4.1.1.36); phosphopantothenate--cysteine ligase (CTP) (EC 6.3.2.5). Genes: coaBC (IZT61_19970, A0A7S9KZD5)
  N-[(R)-4-phosphopantothenoyl]-L-cysteine + H(+) = (R)-4'-phosphopantetheine + CO2 [RHEA:16793]
  (R)-4'-phosphopantothenate + L-cysteine + CTP = N-[(R)-4-phosphopantothenoyl]-L-cysteine + CMP + diphosphate + H(+) [RHEA:19397]
Step 4 of 5: pantetheine-phosphate adenylyltransferase (EC 2.7.7.3). Genes: coaD (IZT61_06040, A0A7S9L1K5)
  (R)-4'-phosphopantetheine + ATP + H(+) = 3'-dephospho-CoA + diphosphate [RHEA:19801]
Step 5 of 5: dephospho-CoA kinase (EC 2.7.1.24). Genes: coaE (IZT61_20980, A0A7S9KZ37)
  3'-dephospho-CoA + ATP = ADP + CoA + H(+) [RHEA:18245]
